Chloracidobacterium thermophilum B

Carbohydrate-active enzymes of this genome, by CAZy family (locus or protein name [GenBank protein]).
Taxonomy ID: 981222
Lineage: cellular organisms; Bacteria; Pseudomonadati; Acidobacteriota; Blastocatellia; Chloracidobacteriales; Chloracidobacteriaceae; Chloracidobacterium; Chloracidobacterium thermophilum
Glycoside Hydrolases (GH) in 17 proteins; GlycosylTransferases (GT) in 55 proteins; Carbohydrate Esterases (CE) in 2 proteins; Carbohydrate-Binding Modules (CBM) in 3 proteins

GH1 (1): Cabther_A0309 [AEP11075.1]
GH3 (1): Cabther_A1540 [AEP12290.1]
GH13 (2): Cabther_A0834 [AEP11591.1]; Cabther_B0030 [AEP13038.1]
GH15 (1): Cabther_B0031 [AEP13039.1]
GH23 (5): Cabther_A2262 [AEP12997.1]; Cabther_A0651 [AEP11408.1]; Cabther_A1908 [AEP12654.1]; Cabther_B0414 [AEP13415.1]; Cabther_A1144 [AEP11898.1]
GH27 (1): Cabther_B0051 [AEP13059.1]
GH57 (1): Cabther_A2231 [AEP12967.1]
GH77 (1): Cabther_B0690 [AEP13688.1]
GH171 (1): Cabther_A2022 [AEP12767.1]
GHnc (1): Cabther_B0677 [AEP13675.1]
GT2 (18): Cabther_A0019 [AEP10799.1]; Cabther_A0106 [AEP10881.1]; Cabther_A0448 [AEP11209.1]; Cabther_A0614 [AEP11371.1]; Cabther_A0654 [AEP11411.1]; Cabther_A0987 [AEP11743.1]; Cabther_A1035 [AEP11789.1]; Cabther_A1211 [AEP11965.1]; Cabther_A1465 [AEP12215.1]; Cabther_A1611 [AEP12361.1]; Cabther_A1617 [AEP12367.1]; Cabther_A1735 [AEP12481.1]; Cabther_A1783 [AEP12529.1]; Cabther_A2205 [AEP12942.1]; Cabther_B0602 [AEP13600.1]; Cabther_A1614 [AEP12364.1]; Cabther_B0621 [AEP13619.1]; Cabther_B0622 [AEP13620.1]
GT2+GT2 (1): Cabther_A0809 [AEP11566.1]
GT4 (12): Cabther_A1608 [AEP12358.1]; Cabther_A1612 [AEP12362.1]; Cabther_B0225 [AEP13227.1]; Cabther_B0227 [AEP13229.1]; Cabther_B0243 [AEP13245.1]; Cabther_B0701 [AEP13699.1]; Cabther_B0779 [AEP13776.1]; Cabther_A0273 [AEP11040.1]; Cabther_A0615 [AEP11372.1]; Cabther_A1125 [AEP11879.1]; Cabther_A1610 [AEP12360.1]; Cabther_B0222 [AEP13224.1]
GT5 (1): Cabther_A0027 [AEP10807.1]
GT9 (3): Cabther_A0626 [AEP11383.1]; Cabther_A1213 [AEP11967.1]; Cabther_B0180 [AEP13184.1]
GT14 (1): Cabther_A0905 [AEP11662.1]
GT19 (1): Cabther_A0658 [AEP11415.1]
GT21 (3): Cabther_B0247 [AEP13249.1]; Cabther_B0595 [AEP13593.1]; Cabther_A0245 [AEP11012.1]
GT26 (1): Cabther_A1664 [AEP12412.1]
GT28 (2): Cabther_A0643 [AEP11400.1]; Cabther_B0683 [AEP13681.1]
GT30 (1): Cabther_A1151 [AEP11905.1]
GT35 (1): Cabther_A0789 [AEP11546.1]
GT51 (2): Cabther_A0698 [AEP11455.1]; Cabther_A1339 [AEP12090.1]
GT75 (1): Cabther_A1616 [AEP12366.1]
GT83 (1): Cabther_A1263 [AEP12016.1]
GT119 (2): Cabther_A1575 [AEP12325.1]; Cabther_A0644 [AEP11401.1]
GT121 (1): Cabther_B0309 [AEP13311.1]
GTnc (1): Cabther_A1173 [AEP11927.1]
GTnc+GT4 (1): Cabther_A0808 [AEP11565.1]
CE11 (1): Cabther_A1925 [AEP12671.1]
CE14 (1): Cabther_B0706 [AEP13704.1]
CBM50 (1): Cabther_B0749 [AEP13746.1]
CBM50+CBM50+GH73 (1): Cabther_B0756 [AEP13753.1]
CBM50+CBM50+GH73+CBM50 (1): Cabther_B0802 [AEP13799.1]